A KEGG organism pathway
Organism: Robiginitalea biformata (Prokaryotes > Bacteria > Bacteroidota > Robiginitalea)
Derived from the reference map by orthology, which does not show that the pathway is active here.

Reactions:
* 2-Hydroxy-6-ketononatrienedioate => 2-Hydroxy-2,4-pentadienoate. 2-Hydroxy-6-ketononatrienedioate + H2O <=> 2-Hydroxy-2,4-pentadienoate + Fumarate (R06789, EC 3.7.1.14). Catalysed by 2-hydroxy-6-oxonona-2,4-dienedioate hydrolase: RB2501_02910.
* Phenylacetyl-CoA => 2-(1,2-Epoxy-1,2-dihydrophenyl)acetyl-CoA. Phenylacetyl-CoA + Oxygen + NADPH + H+ <=> 2-(1,2-Epoxy-1,2-dihydrophenyl)acetyl-CoA + H2O + NADP+ (R09838, EC 1.14.13.149). Catalysed by ring-1,2-phenylacetyl-CoA epoxidase subunit PaaE: RB2501_06600.
* (3S)-3-Hydroxyadipyl-CoA => 3-Oxoadipyl-CoA. (3S)-3-Hydroxyadipyl-CoA + NAD+ <=> 3-Oxoadipyl-CoA + NADH + H+ (R06941, EC 1.1.1.157). Catalysed by 3-hydroxybutyryl-CoA dehydrogenase: RB2501_15944.
* 2-Hydroxy-6-oxonona-2,4-diene-1,9-dioate => Succinate + 2-Hydroxy-2,4-pentadienoate. 2-Hydroxy-2,4-pentadienoate + Succinate <=> 2-Hydroxy-6-oxonona-2,4-diene-1,9-dioate + H2O (R02603, EC 3.7.1.14). Catalysed by 2-hydroxy-6-oxonona-2,4-dienedioate hydrolase: RB2501_02910.
* Phenylpyruvate <=> L-Phenylalanine. L-Phenylalanine + 2-Oxoglutarate <=> Phenylpyruvate + L-Glutamate (R00694, EC 2.6.1.1, 2.6.1.9). Catalysed by aspartate aminotransferase: RB2501_02675, RB2501_02395; histidinol-phosphate aminotransferase: RB2501_04550, RB2501_14379, RB2501_15149.
* D-Phenylalanine => Phenylpyruvate. D-Phenylalanine + H2O + Quinone <=> Phenylpyruvate + Ammonia + Hydroquinone (R01374, EC 1.4.5.1). Catalysed by D-amino-acid dehydrogenase: RB2501_11857.
* Phenylpyruvate => 2-Hydroxyphenylacetate. Phenylpyruvate + Oxygen <=> 2-Hydroxyphenylacetate + CO2 (R01372, EC 1.13.11.27). Catalysed by 4-hydroxyphenylpyruvate dioxygenase: RB2501_07840.
* D-Phenylalanine <=> Phenylpyruvate. D-Phenylalanine + 2-Oxoglutarate <=> Phenylpyruvate + D-Glutamate (R01582, EC 2.6.1.21). Catalysed by D-alanine transaminase: RB2501_10712.
* 2-Phenylacetamide => Phenylacetic acid. 2-Phenylacetamide + H2O <=> Phenylacetic acid + Ammonia (R02540, EC 3.5.1.4). Catalysed by amidase: RB2501_01835.
* L-Phenylalanine => 2-Phenylacetamide. L-Phenylalanine + Oxygen <=> 2-Phenylacetamide + CO2 (R00698, EC 1.11.1.21). Catalysed by catalase-peroxidase: RB2501_09505.
* L-Phenylalanine => L-Tyrosine. Tetrahydrobiopterin + L-Phenylalanine + Oxygen <=> Dihydrobiopterin + L-Tyrosine + H2O (R01795, EC 1.14.16.1). Catalysed by phenylalanine-4-hydroxylase: RB2501_09225.

The pathway described above: Phenylalanine metabolism - Robiginitalea biformata
KEGG pathway rbi00360
Class: Metabolism > Amino acid metabolism
